# Folate transport and metabolism - Gryllotalpicola protaetiae
KEGG pathway gry04981
Organism: Gryllotalpicola protaetiae (Prokaryotes > Bacteria > Actinomycetota > Gryllotalpicola)
Genes are placed on KEGG's reference pathway by orthology. The organism may not use every step.
Only part of this genome's gene assignments is listed here.
Class: Organismal Systems > Digestive system

Genes:
* metH (D7I44_15025): 5-methyltetrahydrofolate--homocysteine methyltransferase [K00548; EC 2.1.1.13]
